L-arginine degradation via ADI pathway in Streptomyces griseoflavus Tu4000

Class: Amino-acid degradation. Proteins placed by automatic annotation (unreviewed entries).

Sub-pathway: carbamoyl phosphate from L-arginine
Step 1 of 2: arginine deiminase (EC 3.5.3.6). Genes: arcA (SSRG_01273, D9XJE4)
  L-arginine + H2O = L-citrulline + NH4(+) [RHEA:19597]
